Peptidoglycan biosynthesis in Leptospira ilyithenensis

Class: Cell wall biogenesis. Proteins placed by automatic annotation (unreviewed entries).

Member: D-alanine--D-alanine ligase (EC 6.3.2.4). Genes: ddl (EHS11_16225, A0A4R9LQG6)
  2 D-alanine + ATP = D-alanyl-D-alanine + ADP + phosphate + H(+) [RHEA:11224]
Member: UDP-N-acetylmuramate dehydrogenase (EC 1.3.1.98). Genes: murB (EHS11_06780, A0A4R9LR83)
  UDP-N-acetyl-alpha-D-muramate + NADP(+) = UDP-N-acetyl-3-O-(1-carboxyvinyl)-alpha-D-glucosamine + NADPH + H(+) [RHEA:12248]
Member: glutamate racemase (EC 5.1.1.3). Genes: murI (EHS11_08725, A0A4R9LQJ3)
  L-glutamate = D-glutamate [RHEA:12813]
Member: UDP-N-acetylmuramoyl-L-alanine--D-glutamate ligase (EC 6.3.2.9). Genes: murD (EHS11_05810, A0A4V3JX92)
  UDP-N-acetyl-alpha-D-muramoyl-L-alanine + D-glutamate + ATP = UDP-N-acetyl-alpha-D-muramoyl-L-alanyl-D-glutamate + ADP + phosphate + H(+) [RHEA:16429]
Member: UDP-N-acetylglucosamine 1-carboxyvinyltransferase (EC 2.5.1.7). Genes: murA (EHS11_03340, A0A4R9LRW6)
  phosphoenolpyruvate + UDP-N-acetyl-alpha-D-glucosamine = UDP-N-acetyl-3-O-(1-carboxyvinyl)-alpha-D-glucosamine + phosphate [RHEA:18681]
Member: UDP-N-acetylmuramoyl-L-alanyl-D-glutamate--2,6-diaminopimelate ligase (EC 6.3.2.13). Genes: murE (EHS11_15690, A0A4V3JWU2)
  UDP-N-acetyl-alpha-D-muramoyl-L-alanyl-D-glutamate + meso-2,6-diaminopimelate + ATP = UDP-N-acetyl-alpha-D-muramoyl-L-alanyl-gamma-D-glutamyl-meso-2,6-diaminopimelate + ADP + phosphate + H(+) [RHEA:23676]
Member: UDP-N-acetylmuramoyl-tripeptide--D-alanyl-D-alanine ligase (EC 6.3.2.10). Genes: EHS11_15655 (A0A4R9LN88)
  D-alanyl-D-alanine + UDP-N-acetyl-alpha-D-muramoyl-L-alanyl-gamma-D-glutamyl-meso-2,6-diaminopimelate + ATP = UDP-N-acetyl-alpha-D-muramoyl-L-alanyl-gamma-D-glutamyl-meso-2,6-diaminopimeloyl-D-alanyl-D-alanine + ADP + phosphate + H(+) [RHEA:28374]
Member: phospho-N-acetylmuramoyl-pentapeptide-transferase (EC 2.7.8.13). Genes: mraY (EHS11_15685, A0A4R9LNN8)
  UDP-N-acetyl-alpha-D-muramoyl-L-alanyl-gamma-D-glutamyl-meso-2,6-diaminopimeloyl-D-alanyl-D-alanine + di-trans,octa-cis-undecaprenyl phosphate = di-trans,octa-cis-undecaprenyl diphospho-N-acetyl-alpha-D-muramoyl-L-alanyl-D-glutamyl-meso-2,6-diaminopimeloyl-D-alanyl-D-alanine + UMP [RHEA:28386]
Member: undecaprenyldiphospho-muramoylpentapeptide beta-N-acetylglucosaminyltransferase (EC 2.4.1.227). Genes: murG (EHS11_15675, A0A4R9LL62)
  di-trans,octa-cis-undecaprenyl diphospho-N-acetyl-alpha-D-muramoyl-L-alanyl-D-glutamyl-meso-2,6-diaminopimeloyl-D-alanyl-D-alanine + UDP-N-acetyl-alpha-D-glucosamine = di-trans,octa-cis-undecaprenyl diphospho-[N-acetyl-alpha-D-glucosaminyl-(1->4)]-N-acetyl-alpha-D-muramoyl-L-alanyl-D-glutamyl-meso-2,6-diaminopimeloyl-D-alanyl-D-alanine + UDP + H(+) [RHEA:31227]
Other members. Genes: murJ (EHS11_02865, A0A4R9LS26)
